Organism: Zea mays
Source: MapMan bin assignment (MapMan store resource 537)

Genes assigned to this bin (29):
LOC100191595 LOC100191621 LOC100191738 LOC100191907 LOC100272813 LOC100279934 LOC100281769 LOC100281789 LOC100281878 LOC100282655 LOC100283031 LOC100283095 LOC100285225 LOC100285592 LOC100286138 LOC100286157 LOC100382314 LOC100382638 LOC100501504 LOC100501899 LOC103626218 LOC103630762 LOC103631752 LOC103633519 LOC103638222
LOC103639429 LOC103640425 LOC103655094 LOC542018

MapMan bin: Lipid metabolism > fatty acid metabolism > endoplasmic reticulum-localized fatty acid elongase (FAE) system > fatty acid elongation complex > condensing enzyme activities > 3-ketoacyl-CoA synthase (KCS)
Identifier: 5.1.6.1.1.1
Parent bin: Lipid metabolism > fatty acid metabolism > endoplasmic reticulum-localized fatty acid elongase (FAE) system > fatty acid elongation complex > condensing enzyme activities
